Organism: Marinobacter algicola DG893. Proteins placed by automatic annotation (unreviewed entries).

Sub-pathway: L-leucine from 3-methyl-2-oxobutanoate
Step 1 of 4: 2-isopropylmalate synthase (EC 2.3.3.13). Genes: leuA (MDG893_12815, A6F2W3), leuA (MDG893_05749, A6F536)
  3-methyl-2-oxobutanoate + acetyl-CoA + H2O = (2S)-2-isopropylmalate + CoA + H(+) [RHEA:21524]
Step 2 of 4: 3-isopropylmalate dehydratase (EC 4.2.1.33). Genes: leuC (MDG893_06530, A6F392), leuD (MDG893_06535, A6F393)
  (2R,3S)-3-isopropylmalate = (2S)-2-isopropylmalate [RHEA:32287]
Step 3 of 4: 3-isopropylmalate dehydrogenase (EC 1.1.1.85). Genes: leuB (MDG893_06540, A6F394)
  (2R,3S)-3-isopropylmalate + NAD(+) = 4-methyl-2-oxopentanoate + CO2 + NADH [RHEA:32271]
Step 4 of 4: branched-chain-amino-acid transaminase (EC 2.6.1.42). Genes: MDG893_11386 (A6EVF2)
  L-isoleucine + 2-oxoglutarate = (S)-3-methyl-2-oxopentanoate + L-glutamate [RHEA:24801]
  L-valine + 2-oxoglutarate = 3-methyl-2-oxobutanoate + L-glutamate [RHEA:24813]
  L-leucine + 2-oxoglutarate = 4-methyl-2-oxopentanoate + L-glutamate [RHEA:18321]

Pathway: L-leucine biosynthesis (amino-acid biosynthesis) in Marinobacter algicola DG893.
